# Biosynthesis of various plant secondary metabolites - Thermoanaerobacter wiegelii
KEGG pathway twi00999
Organism: Thermoanaerobacter wiegelii (Prokaryotes > Bacteria > Clostridia > Thermoanaerobacter)
Genes are placed on KEGG's reference pathway by orthology. The organism may not use every step.
Class: Metabolism > Biosynthesis of other secondary metabolites

## Reactions
- L-Methionine => S-Adenosyl-L-methionine. Orthophosphate + Diphosphate + S-Adenosyl-L-methionine <=> ATP + L-Methionine + H2O (R00177, EC 2.5.1.6). Catalysed by S-adenosylmethionine synthetase: Thewi_0557.
- cis-beta-D-Glucosyl-2-hydroxycinnamate => cis-2-Hydroxycinnamate. cis-beta-D-Glucosyl-2-hydroxycinnamate + H2O <=> cis-2-Hydroxycinnamate + D-Glucose (R04998, EC 3.2.1.21). Catalysed by beta-glucosidase: Thewi_0226, Thewi_0409.
- 3-Dehydroshikimate => 3,5-Dehydroshikimate. 3-Dehydroshikimate + NADP+ <=> 3,5-Dehydroshikimate + NADPH + H+ (R12885, EC 1.1.1.25). Catalysed by shikimate dehydrogenase: Thewi_1210.
